Pathway: Alanine, aspartate and glutamate metabolism - Paraburkholderia caribensis
KEGG pathway bcai00250
Organism: Paraburkholderia caribensis (Prokaryotes > Bacteria > Betaproteobacteria > Paraburkholderia)
Projected from a reference pathway through KEGG orthologs, so not all of it need apply to this organism.
Class: Metabolism > Amino acid metabolism

## GABA (gamma-Aminobutyrate) shunt (module M00027, partly present)
1) L-Glutamate => 4-Aminobutanoate. Reaction R00261. No gene is listed for this step.
2) 4-Aminobutanoate <=> Succinate semialdehyde. 4-Aminobutanoate + 2-Oxoglutarate <=> Succinate semialdehyde + L-Glutamate (R01648, EC 2.6.1.19). Catalysed by 4-aminobutyrate aminotransferase: K788_0000003. Alternatively: 4-Aminobutanoate + Pyruvate <=> Succinate semialdehyde + L-Alanine (R10178, EC 2.6.1.96). Catalysed by 4-aminobutyrate---pyruvate transaminase: K788_0002976.
3) Succinate semialdehyde => Succinate. Succinate semialdehyde + NAD+ + H2O <=> Succinate + NADH + H+ (R00713, EC 1.2.1.16). Catalysed by succinate-semialdehyde dehydrogenase / glutarate-semialdehyde dehydrogenase: K788_0005429, K788_0000004, K788_0001834, K788_0000881, K788_0006276, K788_0008633, K788_0000543, K788_0001860. Alternatively: Succinate semialdehyde + NADP+ + H2O <=> Succinate + NADPH + H+ (R00714, EC 1.2.1.16, 1.2.1.79). Catalysed by succinate-semialdehyde dehydrogenase / glutarate-semialdehyde dehydrogenase: K788_0005429, K788_0000004, K788_0001834, K788_0000881, K788_0006276, K788_0008633, K788_0000543, K788_0001860.

## Further reactions
- L-Glutamate <=> Ammonia + 2-Oxoglutarate. L-Glutamate + NAD+ + H2O <=> 2-Oxoglutarate + Ammonia + NADH + H+ (R00243, EC 1.4.1.2, 1.4.1.3). Catalysed by glutamate dehydrogenase (NAD(P)+): K788_0004780; glutamate dehydrogenase: K788_0004763.
- L-Glutamate <=> Ammonia + 2-Oxoglutarate. L-Glutamate + NADP+ + H2O <=> 2-Oxoglutarate + Ammonia + NADPH + H+ (R00248, EC 1.4.1.13, 1.4.1.3). Catalysed by glutamate dehydrogenase (NAD(P)+): K788_0004780; glutamate synthase (NADPH) large chain: K788_0007771; glutamate synthase (NADPH) small chain: K788_0007772.
- L-Glutamine + 2-Oxoglutarate => L-Glutamate. 2 L-Glutamate + NADP+ <=> L-Glutamine + 2-Oxoglutarate + NADPH + H+ (R00114, EC 1.4.1.13). Catalysed by glutamate synthase (NADPH) large chain: K788_0007771; glutamate synthase (NADPH) small chain: K788_0007772.
- L-Glutamate => L-Glutamine. ATP + L-Glutamate + Ammonia <=> ADP + Orthophosphate + L-Glutamine (R00253, EC 6.3.1.2). Catalysed by glutamine synthetase: K788_0006530, K788_0005440, K788_0004615, K788_0001585.
- L-Glutamine => Ammonia + L-Glutamate. L-Glutamine + H2O <=> L-Glutamate + Ammonia (R00256, EC 6.3.5.5). Catalysed by carbamoyl-phosphate synthase large subunit: K788_0005590; carbamoyl-phosphate synthase small subunit: K788_0005589.
- L-Glutamine => Carbamoyl phosphate. 2 ATP + L-Glutamine + HCO3- + H2O <=> 2 ADP + Orthophosphate + L-Glutamate + Carbamoyl phosphate (R00575, EC 6.3.5.5). Catalysed by carbamoyl-phosphate synthase large subunit: K788_0005590; carbamoyl-phosphate synthase small subunit: K788_0005589.
- L-Glutamine => D-Glucosamine 6-phosphate. L-Glutamine + D-Fructose 6-phosphate <=> L-Glutamate + D-Glucosamine 6-phosphate (R00768, EC 2.6.1.16). Catalysed by glutamine---fructose-6-phosphate transaminase (isomerizing): K788_0007190, K788_0004045, K788_0004577.
- L-Glutamine => 5-Phosphoribosylamine. 5-Phosphoribosylamine + Diphosphate + L-Glutamate <=> L-Glutamine + 5-Phospho-alpha-D-ribose 1-diphosphate + H2O (R01072, EC 2.4.2.14). Catalysed by amidophosphoribosyltransferase: K788_0000973.
- (S)-1-Pyrroline-5-carboxylate <=> L-Glutamate. (S)-1-Pyrroline-5-carboxylate + NAD+ + 2 H2O <=> L-Glutamate + NADH + H+ (R00707, EC 1.2.1.88). Catalysed by 1-pyrroline-5-carboxylate dehydrogenase: K788_0007276; RHH-type transcriptional regulator, proline utilization regulon repressor / proline dehydrogenase / delta 1-pyrroline-5-carboxylate dehydrogenase: K788_0007264, K788_0003636.
- (S)-1-Pyrroline-5-carboxylate <=> L-Glutamate. (S)-1-Pyrroline-5-carboxylate + NADP+ + 2 H2O <=> L-Glutamate + NADPH + H+ (R00708, EC 1.2.1.88). Catalysed by 1-pyrroline-5-carboxylate dehydrogenase: K788_0007276; RHH-type transcriptional regulator, proline utilization regulon repressor / proline dehydrogenase / delta 1-pyrroline-5-carboxylate dehydrogenase: K788_0007264, K788_0003636.
- L-Alanine <=> Pyruvate. L-Alanine + 2-Oxoglutarate <=> Pyruvate + L-Glutamate (R00258, EC 2.6.1.2). Catalysed by alanine-synthesizing transaminase: K788_0002580.
- Pyruvate => L-Alanine. L-Alanine + NAD+ + H2O <=> Pyruvate + Ammonia + NADH + H+ (R00396, EC 1.4.1.1). Catalysed by alanine dehydrogenase: K788_0006029.
- L-Alanine => Pyruvate. L-Alanine + Glyoxylate <=> Pyruvate + Glycine (R00369, EC 2.6.1.44). Catalysed by alanine-glyoxylate transaminase / serine-glyoxylate transaminase / serine-pyruvate transaminase: K788_0000842, K788_0001574, K788_0004944.
- L-Aspartate <=> Oxaloacetate. L-Aspartate + 2-Oxoglutarate <=> Oxaloacetate + L-Glutamate (R00355, EC 2.6.1.1). Catalysed by aspartate aminotransferase: K788_0000524.
- L-Aspartate => Oxaloacetate. L-Aspartate + H2O + Oxygen <=> Oxaloacetate + Ammonia + Hydrogen peroxide (R00357, EC 1.4.3.16). Catalysed by L-aspartate oxidase: K788_0005875.
- L-Aspartate => L-Alanine. L-Aspartate <=> L-Alanine + CO2 (R00397, EC 4.1.1.12). Catalysed by aspartate 4-decarboxylase: K788_0004943.
- L-Asparagine => L-Aspartate. L-Asparagine + H2O <=> L-Aspartate + Ammonia (R00485, EC 3.5.1.1). Catalysed by L-asparaginase: K788_0002546; L-asparaginase / beta-aspartyl-peptidase: K788_0000813.
- L-Aspartate => Fumarate. L-Aspartate <=> Fumarate + Ammonia (R00490, EC 4.3.1.1). Catalysed by aspartate ammonia-lyase: K788_0007655.
- L-Aspartate <=> D-Aspartate (R00491, EC 5.1.1.13). Catalysed by aspartate racemase: K788_0005765, K788_0007654.
- L-Aspartate <=> L-Asparagine. ATP + L-Aspartate + L-Glutamine + H2O <=> AMP + Diphosphate + L-Asparagine + L-Glutamate (R00578, EC 6.3.5.4). Catalysed by asparagine synthase (glutamine-hydrolysing): K788_0007646.
- L-Aspartate => N6-(1,2-Dicarboxyethyl)-AMP. GTP + IMP + L-Aspartate <=> GDP + Orthophosphate + N6-(1,2-Dicarboxyethyl)-AMP (R01135, EC 6.3.4.4). Catalysed by adenylosuccinate synthase: K788_0007532.
- N6-(1,2-Dicarboxyethyl)-AMP => Fumarate. N6-(1,2-Dicarboxyethyl)-AMP <=> Fumarate + AMP (R01083, EC 4.3.2.2). Catalysed by adenylosuccinate lyase: K788_0004778.
- L-Aspartate => N-Carbamoyl-L-aspartate. Carbamoyl phosphate + L-Aspartate <=> Orthophosphate + N-Carbamoyl-L-aspartate (R01397, EC 2.1.3.2). Catalysed by aspartate carbamoyltransferase catalytic subunit: K788_0007316, K788_0007816.
- L-Aspartate => N-(L-Arginino)succinate. ATP + L-Citrulline + L-Aspartate <=> AMP + Diphosphate + N-(L-Arginino)succinate (R01954, EC 6.3.4.5). Catalysed by argininosuccinate synthase: K788_0003245.
- N-(L-Arginino)succinate => Fumarate. N-(L-Arginino)succinate <=> Fumarate + L-Arginine (R01086, EC 4.3.2.1). Catalysed by argininosuccinate lyase: K788_0008094.

## Compounds on the reference map, across all species
Ammonia; Pyruvate; L-Glutamate; 2-Oxoglutarate; Oxaloacetate; L-Alanine; Succinate; L-Aspartate; L-Glutamine; Fumarate; L-Asparagine; Citrate; Carbamoyl phosphate; Succinate semialdehyde; 4-Aminobutanoate; D-Glucosamine 6-phosphate; D-Aspartate; N-Carbamoyl-L-aspartate; 2-Oxoglutaramate; N-Acetyl-L-aspartate; 2-Oxosuccinamate; 5-Phosphoribosylamine; N-(L-Arginino)succinate; N6-(1,2-Dicarboxyethyl)-AMP; (S)-1-Pyrroline-5-carboxylate; N-Acetylaspartylglutamate; beta-Citryl-L-glutamate; N-Acetylaspartylglutamylglutamate

## Related pathways
- Glycolysis / Gluconeogenesis; Citrate cycle (TCA cycle); Arginine biosynthesis; Purine metabolism; Pyrimidine metabolism; Glycine, serine and threonine metabolism; Monobactam biosynthesis; Lysine biosynthesis; Arginine and proline metabolism; Histidine metabolism; beta-Alanine metabolism; Cyanoamino acid metabolism; D-Amino acid metabolism; Glutathione metabolism; Amino sugar and nucleotide sugar metabolism; Pyruvate metabolism; Glyoxylate and dicarboxylate metabolism; Butanoate metabolism; C5-Branched dibasic acid metabolism; Nicotinate and nicotinamide metabolism; Pantothenate and CoA biosynthesis; Porphyrin metabolism; Nitrogen metabolism
